External stimuli response > light > red/far red light > substrate adaptor module of CUL4-DDB1 ubiquitin ligase complex > regulator component SPA
Asparagus officinalis, MapMan bin assignment (PLAZA 5.0)

Identifier: 26.1.1.3.2
Parent bin: External stimuli response > light > red/far red light > substrate adaptor module of CUL4-DDB1 ubiquitin ligase complex

Genes assigned to this bin (1):
- evm.TU.AsparagusV1_05.2729.V1.1
